Target: Septin8
Organism: Mus musculus (translated from human by orthology)
Identifier: Q8CHH9
Protein name: Septin-8

Regulation collected from pathway and interaction resources:
- Gm42878 acts on Septin8 [PhosphoSite, RLIMS-P, iPTMnet; PMID 22649572]
- Mapkapk5 (MAP kinase-activated protein kinase 5) acts on Septin8 [PhosphoSite, RLIMS-P, iPTMnet; PMID 22649572]
- Phosphorylation at Ser163 by Mapkapk5 [PhosphoSite]; Gm42878 [PhosphoSite]
- Phosphorylation at Ser192 by Mapkapk5 [PhosphoSite]; Gm42878 [PhosphoSite]
- Binding partners, no direction known: Cdk14 [HPRD, Lit-BM-17; PMID 12098780]; Gm49601 [BioGRID, HINT, HPRD, IntAct, Lit-BM-17, SPIKE; PMID 12909369, 12023038, 15214843, 16767699, 35271311, 15116257, 17145710]; Septin2 [HINT, IntAct, SPIKE; PMID 17353931, 32910969, 33961781, 35271311, 17145710]; Septin4 [HINT, HPRD; PMID 15116257, 15214843]; Septin5 [BioGRID, HINT, HPRD, IntAct, Lit-BM-17, SPIKE; PMID 12909369, 12023038, 15214843, 16767699, 35271311, 15116257, 17145710]